Organism: Clostridium collagenovorans DSM 3089. Proteins placed by automatic annotation (unreviewed entries).

Sub-pathway: IMP from 5-formamido-1-(5-phospho-D-ribosyl)imidazole-4-carboxamide
Step 1 of 1: IMP cyclohydrolase (EC 3.5.4.10); phosphoribosylaminoimidazolecarboxamide formyltransferase (EC 2.1.2.3). Genes: purH (SAMN02745196_00122, A0A1M5SCW4)
  IMP + H2O = 5-formamido-1-(5-phospho-D-ribosyl)imidazole-4-carboxamide [RHEA:18445]
  (6R)-10-formyltetrahydrofolate + 5-amino-1-(5-phospho-beta-D-ribosyl)imidazole-4-carboxamide = 5-formamido-1-(5-phospho-D-ribosyl)imidazole-4-carboxamide + (6S)-5,6,7,8-tetrahydrofolate [RHEA:22192]

Sub-pathway: N(1)-(5-phospho-D-ribosyl)glycinamide from 5-phospho-alpha-D-ribose 1-diphosphate
Step 1 of 2: amidophosphoribosyltransferase (EC 2.4.2.14). Genes: purF (SAMN02745196_00119, A0A1M5SC41)
  5-phospho-beta-D-ribosylamine + L-glutamate + diphosphate = 5-phospho-alpha-D-ribose 1-diphosphate + L-glutamine + H2O [RHEA:14905]
Step 2 of 2: phosphoribosylamine--glycine ligase (EC 6.3.4.13). Genes: purD (SAMN02745196_00123, A0A1M5SCT9)
  5-phospho-beta-D-ribosylamine + glycine + ATP = N(1)-(5-phospho-beta-D-ribosyl)glycinamide + ADP + phosphate + H(+) [RHEA:17453]

Sub-pathway: N(2)-formyl-N(1)-(5-phospho-D-ribosyl)glycinamide from N(1)-(5-phospho-D-ribosyl)glycinamide (10-formyl THF route)
Step 1 of 1: phosphoribosylglycinamide formyltransferase 1 (EC 2.1.2.2). Genes: purN (SAMN02745196_00121, A0A1M5SCQ8)
  N(1)-(5-phospho-beta-D-ribosyl)glycinamide + (6R)-10-formyltetrahydrofolate = N(2)-formyl-N(1)-(5-phospho-beta-D-ribosyl)glycinamide + (6S)-5,6,7,8-tetrahydrofolate + H(+) [RHEA:15053]

Sub-pathway: 5-amino-1-(5-phospho-D-ribosyl)imidazole from N(2)-formyl-N(1)-(5-phospho-D-ribosyl)glycinamide
Step 2 of 2: phosphoribosylformylglycinamidine cyclo-ligase (EC 6.3.3.1). Genes: purM (SAMN02745196_00120, A0A1M5SCA6)
  2-formamido-N(1)-(5-O-phospho-beta-D-ribosyl)acetamidine + ATP = 5-amino-1-(5-phospho-beta-D-ribosyl)imidazole + ADP + phosphate + H(+) [RHEA:23032]

Sub-pathway: 5-amino-1-(5-phospho-D-ribosyl)imidazole-4-carboxylate from 5-amino-1-(5-phospho-D-ribosyl)imidazole (N5-CAIR route)
Step 2 of 2: 5-(carboxyamino)imidazole ribonucleotide mutase (EC 5.4.99.18). Genes: purE (SAMN02745196_00117, A0A1M5SCC0)
  5-carboxyamino-1-(5-phospho-D-ribosyl)imidazole + H(+) = 5-amino-1-(5-phospho-D-ribosyl)imidazole-4-carboxylate [RHEA:13193]

Sub-pathway: 5-amino-1-(5-phospho-D-ribosyl)imidazole-4-carboxamide from 5-amino-1-(5-phospho-D-ribosyl)imidazole-4-carboxylate
Step 1 of 2: phosphoribosylaminoimidazolesuccinocarboxamide synthase (EC 6.3.2.6). Genes: purC (SAMN02745196_00118, A0A1M5SCG1)
  5-amino-1-(5-phospho-D-ribosyl)imidazole-4-carboxylate + L-aspartate + ATP = (2S)-2-[5-amino-1-(5-phospho-beta-D-ribosyl)imidazole-4-carboxamido]succinate + ADP + phosphate + 2 H(+) [RHEA:22628]
Step 2 of 2: adenylosuccinate lyase (EC 4.3.2.2). Genes: SAMN02745196_00682 (A0A1M5TQS3)
  (2S)-2-[5-amino-1-(5-phospho-beta-D-ribosyl)imidazole-4-carboxamido]succinate = 5-amino-1-(5-phospho-beta-D-ribosyl)imidazole-4-carboxamide + fumarate [RHEA:23920]
  N(6)-(1,2-dicarboxyethyl)-AMP = fumarate + AMP [RHEA:16853]

Pathway: IMP biosynthesis via de novo pathway (purine metabolism) in Clostridium collagenovorans DSM 3089.
